L-methionine biosynthesis via salvage pathway in Nitrosococcus halophilus Nc 4

Class: Amino-acid biosynthesis. Proteins placed by automatic annotation (unreviewed entries).

Sub-pathway: L-methionine from S-methyl-5-thio-alpha-D-ribose 1-phosphate
Step 1 of 6: S-methyl-5-thioribose-1-phosphate isomerase (EC 5.3.1.23). Genes: mtnA (Nhal_2416, D5BVS5)
  5-(methylsulfanyl)-alpha-D-ribose 1-phosphate = 5-(methylsulfanyl)-D-ribulose 1-phosphate [RHEA:19989]
  5-deoxy-alpha-D-ribose 1-phosphate = 5-deoxy-D-ribulose 1-phosphate [RHEA:61296]
Step 2 of 6: methylthioribulose 1-phosphate dehydratase (EC 4.2.1.109). Genes: mtnB (Nhal_0741, D5BXG3)
  5-(methylsulfanyl)-D-ribulose 1-phosphate = 5-methylsulfanyl-2,3-dioxopentyl phosphate + H2O [RHEA:15549]
Step 3 of 6: acireductone synthase (EC 3.1.3.77). Genes: mtnC (Nhal_0743, D5BXG5)
  5-methylsulfanyl-2,3-dioxopentyl phosphate + H2O = 1,2-dihydroxy-5-(methylsulfanyl)pent-1-en-3-one + phosphate [RHEA:21700]
Step 5 of 6: acireductone dioxygenase (Fe(2+)-requiring) (EC 1.13.11.54); acireductone dioxygenase (Ni(2+)-requiring) (EC 1.13.11.53). Genes: mtnD (Nhal_0742, D5BXG4)
  1,2-dihydroxy-5-(methylsulfanyl)pent-1-en-3-one + O2 = 4-methylsulfanyl-2-oxobutanoate + formate + 2 H(+) [RHEA:24504]
  1,2-dihydroxy-5-(methylsulfanyl)pent-1-en-3-one + O2 = 3-(methylsulfanyl)propanoate + CO + formate + 2 H(+) [RHEA:14161]
